Organism: Desulfonema ishimotonii. Proteins placed by automatic annotation (unreviewed entries).

Sub-pathway: D-alanine from L-alanine
Step 1 of 1: alanine racemase (EC 5.1.1.1). Genes: DENIS_0399 (A0A401FR72)
  L-alanine = D-alanine [RHEA:20249]

Pathway: D-alanine biosynthesis (amino-acid biosynthesis) in Desulfonema ishimotonii.
